A KEGG organism pathway
Organism: Coniophora puteana (Eukaryotes > Fungi > Basidiomycetes > Agaricomycetes)
Derived from the reference map by orthology, which does not show that the pathway is active here.

Reactions:
Urea => CO2. Urea + H2O <=> CO2 + 2 Ammonia (R00131, EC 3.5.1.5). Catalysed by urease: CONPUDRAFT_88296.
Urea => Urea-1-carboxylate. ATP + Urea + HCO3- <=> ADP + Orthophosphate + Urea-1-carboxylate (R00774, EC 6.3.4.6). Catalysed by urea/guanidine carboxylase: CONPUDRAFT_156723.
Urea => HCO3-. Urea + 2 H2O <=> HCO3- + 2 Ammonia (R13420, EC 3.5.1.5). Catalysed by urease: CONPUDRAFT_88296.
ATP + Guanidine + HCO3- <=> ADP + Orthophosphate + Carboxyguanidine (R13626, EC 6.3.4.26). Catalysed by urea/guanidine carboxylase: CONPUDRAFT_156723.

Name of this pathway: Atrazine degradation - Coniophora puteana
KEGG pathway cput00791
Class: Metabolism > Xenobiotics biodegradation and metabolism
